MMR (Mouse-GEM): Cysteine and methionine metabolism
Organism: Mus musculus
42 reactions and 48 genes.

1. HMR_3877, EC 3.3.1.1
   H2O + SAH → adenosine + homocysteine  (cytosol)
   Genes: Ahcy or Ahcyl1 or Ahcyl2

2. HMR_3879, EC 4.2.1.22
   homocysteine + serine → H2O + L-cystathionine  (cytosol)
   Genes: Cbs

3. HMR_3881, EC 4.4.1.1
   H2O + L-cystathionine → 2-oxobutyrate + cysteine + NH3  (cytosol)
   Genes: Cth

4. HMR_3912, EC 2.6.1.1, 2.6.1.3
   AKG + cysteine ⇌ glutamate + mercaptopyruvate  (cytosol)
   Genes: Got1 or Got2

5. HMR_5391, EC 2.6.1.5
   4-methylthio-2-oxobutanoic acid + glutamate → AKG + methionine  (cytosol)
   Genes: Tat

6. HMR_8066, EC 2.6.1.1, 2.6.1.3
   3-sulfopyruvate + glutamate ⇌ AKG + L-cysteate  (cytosol)
   Genes: Got1 or Got2

7. HMR_3875, EC 2.5.1.6
   ATP + H2O + methionine → Pi + PPi + SAM  (cytosol)
   Genes: Mat1a or Mat2a or Mat2b

8. HMR_3919, EC 3.5.1.14
   H2O + N-acetylmethionine ⇌ acetate + methionine  (cytosol)
   Genes: Acy1

9. HMR_5390, EC 1.4.3.2
   H2O + methionine + O2 → 4-methylthio-2-oxobutanoic acid + H2O2 + NH3  (cytosol)
   Genes: Il4i1

10. HMR_3928, EC 2.8.1.2
   mercaptopyruvate + sulfite → H2S2O3 + pyruvate  (cytosol)
   Genes: Mpst or Tst

11. 3-Mercaptopyruvate:Cyanide Sulfurtransferase (HMR_6515), EC 2.8.1.2
   mercaptopyruvate + sulfite → pyruvate + thiosulfate  (cytosol)
   Genes: Mpst or Tst

12. HMR_6518, EC 2.8.1.2
   hydrogen-cyanide + mercaptopyruvate → pyruvate + thiocyanate  (cytosol)
   Genes: Mpst or Tst

13. HMR_6519, EC 1.1.1.27
   3-mercaptolactate + NAD+ ⇌ H+ + mercaptopyruvate + NADH  (cytosol)
   Genes: Htt or Ldhal6b or Ldhb or Ldhc

14. HMR_4302, EC 4.4.1.1, 4.4.1.8
   cysteine + H2O → H2S + NH3 + pyruvate  (cytosol)
   Genes: Cth

15. HMR_4323, EC 4.2.1.22
   H2S + serine → cysteine + H2O  (cytosol)
   Genes: Cbs

16. HMR_8685
   3-mercaptolactate + cysteine + NAD+ → 3-mercaptolactate-cysteine-disulfide + H+ + NADH  (cytosol)

17. HMR_3917, EC 2.1.1.13
   5-methyl-THF + homocysteine → methionine + THF  (cytosol)
   Genes: Mtr

18. HMR_3920, EC 3.1.1.2
   H2O + homocysteine-thiolactone ⇌ homocysteine  (cytosol)
   Genes: Pon1 or Pon2 or Pon3

19. HMR_3922, EC 2.3.1.1
   CoA + N-acetyl-L-cystathionine ⇌ acetyl-CoA + L-cystathionine  (mitochondria)
   Genes: Nags

20. HMR_5418, EC 2.3.1.1
   CoA + N-acetylmethionine ⇌ acetyl-CoA + methionine  (mitochondria)
   Genes: Nags

21. HMR_5419, EC 2.3.1.1
   CoA + N-acetyl-L-cysteine ⇌ acetyl-CoA + cysteine  (mitochondria)
   Genes: Nags

22. HMR_8684, EC 2.6.1.1
   AKG + cysteine ⇌ glutamate + mercaptopyruvate  (mitochondria)
   Genes: Got2

23. HMR_8067, EC 2.6.1.1, 2.6.1.3
   3-sulfopyruvate + glutamate ⇌ AKG + L-cysteate  (mitochondria)
   Genes: Got2

24. HMR_9869, EC 2.8.1.2
   mercaptopyruvate + sulfite → pyruvate + thiosulfate  (mitochondria)
   Genes: Mpst or Tst

25. HMR_6520, EC 2.8.1.1
   hydrogen-cyanide + thiosulfate → sulfite + thiocyanate  (mitochondria)
   Genes: Mpst or Tst

26. HMR_4189, EC 1.8.3.1
   H2O + O2 + sulfite → H2O2 + sulfate  (mitochondria)
   Genes: Suox

27. HMR_3995, EC 1.8.1.9
   cystine + H+ + NADPH → 2 cysteine + NADP+  (cytosol)
   Genes: Atg9b or Txnrd1 or Txnrd2 or Txnrd3

28. L-Cysteine:NAD+ Oxidoreductase; (HMR_3996), EC 1.8.1.6
   cystine + H+ + NADH → 2 cysteine + NAD+  (cytosol)

29. HMR_4072, EC 2.1.1.37
   DNA + SAM → DNA-5-methylcytosine + H+ + SAH  (cytosol)
   Genes: Dnmt1 or Dnmt3a or Dnmt3b or Dnmt3l or Trdmt1

30. HMR_5381
   PAPS + thioredoxin → oxidized thioredoxin + PAP + sulfite  (cytosol)

31. HMR_5385, EC 5.3.1.23
   methylthioribose-1p → S-methyl-5-thio-D-ribulose-1-phosphate  (cytosol)
   Genes: Mri1

32. HMR_5386, EC 4.2.1.109
   S-methyl-5-thio-D-ribulose-1-phosphate → 2,3-diketo-5-methylthiopentyl-1-phosphate + H2O  (cytosol)
   Genes: Apip

33. 5- (Methylthio)-2, 3-Dioxopentyl-Phosphate Phosphohydrolase (Isomerizing) (HMR_5387), EC 3.1.3.77
   2,3-diketo-5-methylthiopentyl-1-phosphate + H2O → 1,2-dihydroxy-5-(methylthio)pent-1-en-3-one + Pi  (cytosol)
   Genes: Enoph1

34. HMR_5388, EC 1.13.11.53, 1.13.11.54
   1,2-dihydroxy-5-(methylthio)pent-1-en-3-one + O2 → 3-(methylthio)propionic acid + CO + formate  (cytosol)
   Genes: Adi1

35. 1, 2-Dihydroxy-5- (Methylthio)Pent-1-En-3-One:Oxygen Oxidoreductase (Formate-Forming) (HMR_5389), EC 1.13.11.54
   1,2-dihydroxy-5-(methylthio)pent-1-en-3-one + O2 → 4-methylthio-2-oxobutanoic acid + formate  (cytosol)
   Genes: Adi1

36. HMR_6523, EC 1.11.1.7, 1.2.4.4, 1.8.1.4
   H2O + hypothiocyanite → H2O2 + thiocyanate  (cytosol)
   Genes: Bckdha or Bckdhb or Dld or Epx or Lpo or Pxdn or Tmem91

37. HMR_8062
   dehydroalanine + H+ + NADPH + PAPS → L-cysteate + NADP+ + PAP  (cytosol)

38. HMR_8068, EC 1.1.1.37
   (S)-3-sulfolactate + NAD+ ⇌ 3-sulfopyruvate + H+ + NADH  (cytosol)
   Genes: Mdh1 or Mdh1b

39. HMR_8069, EC 1.1.1.37
   (S)-3-sulfolactate + NAD+ ⇌ 3-sulfopyruvate + H+ + NADH  (mitochondria)
   Genes: Mdh2

40. HMR_8641, EC 2.1.1.37
   DNA + SAM → DNA-5-methylcytosine + H+ + SAH  (nucleus)
   Genes: Dnmt1 or Dnmt3a or Dnmt3b or Dnmt3l or Trdmt1

41. HMR_8682
   cystine + 2 GSH → 2 cysteine + GSSG  (cytosol)

42. HMR_8683
   cystine + H2O → NH3 + pyruvate + thiocysteine  (cytosol)